MapMan bin: Protein homeostasis > protein quality control > ribosome-associated chaperone activities
Species: Lactuca sativa
Database: MapMan bin assignment (PLAZA 5.0)
Identifier: 19.1.2
Parent bin: Protein homeostasis > protein quality control
Child terms with annotated genes: Protein homeostasis > protein quality control > ribosome-associated chaperone activities > NAC chaperone heterodimer (9); Protein homeostasis > protein quality control > ribosome-associated chaperone activities > co-chaperone (Jjj1) (2); Protein homeostasis > protein quality control > ribosome-associated chaperone activities > co-chaperone (ZRF) (2)

Protein homeostasis > protein quality control > ribosome-associated chaperone activities > NAC chaperone heterodimer (9):
Lsat_1_v5_gn_0_39541, Lsat_1_v5_gn_5_158540, Lsat_1_v5_gn_8_4841, Lsat_1_v5_gn_8_83841, Lsat_1_v5_gn_0_9821, Lsat_1_v5_gn_2_134881, Lsat_1_v5_gn_5_158561, Lsat_1_v5_gn_5_158101, Lsat_1_v5_gn_5_161741

Protein homeostasis > protein quality control > ribosome-associated chaperone activities > co-chaperone (Jjj1) (2):
- Lsat_1_v5_gn_4_111021
- Lsat_1_v5_gn_5_22480

Protein homeostasis > protein quality control > ribosome-associated chaperone activities > co-chaperone (ZRF) (2):
Lsat_1_v5_gn_3_22761 Lsat_1_v5_gn_6_76300
